Pentose phosphate pathway in Thermus arciformis CGMCC 1 6992
Subsystem of EMBL GEMs Thermus arciformis CGMCC 1 6992, a genome-scale metabolic model of Thermus arciformis CGMCC 1 6992. It holds 8 reactions and 7 genes.
The model file names no subsystems; reactions are grouped by the subsystem or pathway that their identifiers have in BiGG, VMH, KEGG or MetaCyc, so a group may be only a fragment of its pathway.

1. Ribose-5-phosphate isomerase, EC 5.3.1.6
   Alpha-D-Ribose 5-phosphate <-> D-Ribulose 5-phosphate  (cytosol)
   Genes: WP_008632746.1

2. Ribulose 5-phosphate 3-epimerase, EC 5.1.3.1
   D-Ribulose 5-phosphate <-> D-Xylulose 5-phosphate  (cytosol)
   Genes: WP_093008190.1

3. Transketolase, EC 2.2.1.1
   Alpha-D-Ribose 5-phosphate + D-Xylulose 5-phosphate <-> Glyceraldehyde 3-phosphate + Sedoheptulose 7-phosphate  (cytosol)
   Genes: WP_093008204.1

4. Transaldolase, EC 2.2.1.2
   Glyceraldehyde 3-phosphate + Sedoheptulose 7-phosphate <-> D-Erythrose 4-phosphate + D-Fructose 6-phosphate  (cytosol)
   Genes: WP_093005387.1

5. Sedoheptulose 1,7-bisphosphate D-glyceraldehyde-3-phosphate-lyase, EC 4.1.2.13
   Sedoheptulose 1,7-bisphosphate <-> Dihydroxyacetone phosphate + D-Erythrose 4-phosphate  (cytosol)
   Genes: WP_093008754.1

6. Transketolase, EC 2.2.1.1
   D-Erythrose 4-phosphate + D-Xylulose 5-phosphate <-> D-Fructose 6-phosphate + Glyceraldehyde 3-phosphate  (cytosol)
   Genes: WP_093008204.1

7. Phosphofructokinase (s7p), EC 2.7.1.11
   ATP + Sedoheptulose 7-phosphate -> ADP + H+ + Sedoheptulose 1,7-bisphosphate  (cytosol)
   Genes: WP_093007866.1

8. Sedoheptulose-bisphosphatase, EC 3.1.3.37
   H2O + Sedoheptulose 1,7-bisphosphate -> Phosphate + Sedoheptulose 7-phosphate  (cytosol)
   Genes: WP_093008247.1

Genes: WP_093008754.1, WP_093007866.1, WP_093008190.1, WP_008632746.1, WP_093008247.1, WP_093005387.1, WP_093008204.1